CTP biosynthesis via salvage pathway in Aequorivita viscosa

Class: Pyrimidine metabolism. Proteins placed by automatic annotation (unreviewed entries).

Sub-pathway: CTP from cytidine
Step 1 of 3: uridine/cytidine kinase (EC 2.7.1.48). Genes: SAMN04487908_11238 (A0A1M6HS39)
  uridine + ATP = UMP + ADP + H(+) [RHEA:16825]
  cytidine + ATP = CMP + ADP + H(+) [RHEA:24674]
